Organism: Staphylothermus hellenicus DSM 12710, genome GCF_000092465.1 (Crenarchaeota); 1 of 12 orthologous groups of one pathway present.

- MenH, 2-succinyl-6-hydroxy-2,4-cyclohexadiene-1-carboxylate synthase (COG0596; EC 4.2.99.20): SHELL_RS04525 (WP_013143235.1, 201 aa)
Not found in this genome: MenF (COG1169), MenD (COG1165), MenC (COG1441), MenE/FadK (COG0318), MenB (COG0447), FadM (COG0824), MenA (COG1575), MqnA (COG1427), Add (COG1816), MtnN (COG0775), MqnD (COG2107)

Pathway or system: Menaquinone biosynthesis.
